# Carbapenem biosynthesis - Streptococcus ilei I-P16
KEGG pathway sip00332
Organism: Streptococcus ilei I-P16 (Prokaryotes > Bacteria > Bacilli > Streptococcus)
Projected from a reference pathway through KEGG orthologs, so not all of it need apply to this organism.
Class: Metabolism > Biosynthesis of other secondary metabolites

Carbapenems are broad-spectrum beta-lactam antibiotics, which are often considered as the antibiotics of last resort. A naturally occurring carbapenem, thienamycin, was first discovered in Streptomyces cattleya. This diagram shows how a simple carbapenem, carbapenem-3-carboxylate, is synthesized from malonyl-CoA and pyrroline-5-carboxylate. For structurally complex carbapenems, such as thienamycin, olivanic acid, epi-thienamycin and carbapenems of the OA-6129 group, uncertainty remains about the mechanism and timing for the inversion of the C-5 carbapenam bridgehead, the desaturation of the C-2/C-3 bond and the attachment of the C-2 and C-6 side chains.

Reactions
* L-Glutamate => L-Glutamyl 5-phosphate. ATP + L-Glutamate <=> ADP + L-Glutamyl 5-phosphate (R00239, EC 2.7.2.11). Catalysed by glutamate 5-kinase: N597_03535.
* L-Glutamyl 5-phosphate => L-Glutamate 5-semialdehyde. L-Glutamate 5-semialdehyde + Orthophosphate + NADP+ <=> L-Glutamyl 5-phosphate + NADPH + H+ (R03313, EC 1.2.1.41). Catalysed by glutamate-5-semialdehyde dehydrogenase: N597_03540.

Compounds on the reference map, across all species
CoA; L-Glutamate; Malonyl-CoA; L-Cysteine; L-Proline; Pantetheine; Pantetheine 4'-phosphate; L-Glutamate 5-semialdehyde; L-Glutamyl 5-phosphate; (S)-1-Pyrroline-5-carboxylate; Thienamycin; (5R)-Carbapen-2-em-3-carboxylate; Epithienamycin E; (2S,5S)-trans-Carboxymethylproline; (3S,5S)-Carbapenam-3-carboxylic acid; 8-Dehydroxythienamycin; Northienamycin; OA-6129 B1; OA-6129 B2; N-Acetylthienamycin; Epithienamycin F; OA-6129 A; OA-6129 C; MM 4550; Deacetylepithienamycin F; C20817; C20818; C20819; 2,3-Dihydrothienamycin; C20821; C20822; C20823

Related pathways
* Arginine and proline metabolism
